Methylglyoxal degradation in Serendipita indica DSM 11827

Class: Secondary metabolite metabolism. Proteins placed by automatic annotation (unreviewed entries).

Sub-pathway: (R)-lactate from methylglyoxal
Step 1 of 2: lactoylglutathione lyase (EC 4.4.1.5). Genes: PIIN_00041 (G4T4V2)
  (R)-S-lactoylglutathione = methylglyoxal + glutathione [RHEA:19069]
Step 2 of 2: hydroxyacylglutathione hydrolase (EC 3.1.2.6). Genes: PIIN_01025 (G4T783)
  an S-(2-hydroxyacyl)glutathione + H2O = a 2-hydroxy carboxylate + glutathione + H(+) [RHEA:21864]
